Ubiquinone biosynthesis in Trichomalopsis sarcophagae

Class: Cofactor biosynthesis. Proteins placed by automatic annotation (unreviewed entries).

Member: 2-methoxy-6-polyprenyl-1,4-benzoquinol methylase (EC 2.1.1.201). Genes: coq5 (TSAR_011430, A0A232F3M6)
  a 2-methoxy-6-(all-trans-polyprenyl)benzene-1,4-diol + S-adenosyl-L-methionine = a 5-methoxy-2-methyl-3-(all-trans-polyprenyl)benzene-1,4-diol + S-adenosyl-L-homocysteine + H(+) [RHEA:28286]
Member: 3-demethylubiquinol 3-O-methyltransferase (EC 2.1.1.64); polyprenyldihydroxybenzoate methyltransferase (EC 2.1.1.114). Genes: coq3 (TSAR_014546, A0A232EZU9)
  a 3-demethylubiquinol + S-adenosyl-L-methionine = a ubiquinol + S-adenosyl-L-homocysteine + H(+) [RHEA:44380]
  a 3-demethylubiquinone + S-adenosyl-L-methionine = a ubiquinone + S-adenosyl-L-homocysteine [RHEA:81215]
  a 3,4-dihydroxy-5-(all-trans-polyprenyl)benzoate + S-adenosyl-L-methionine = a 4-hydroxy-3-methoxy-5-(all-trans-polyprenyl)benzoate + S-adenosyl-L-homocysteine + H(+) [RHEA:44452]
Member: 4-hydroxybenzoate polyprenyltransferase (EC 2.5.1.39). Genes: coq2 (TSAR_016544, A0A232F0H8)
  an all-trans-polyprenyl diphosphate + 4-hydroxybenzoate = a 4-hydroxy-3-(all-trans-polyprenyl)benzoate + diphosphate [RHEA:44504]
  all-trans-decaprenyl diphosphate + 4-hydroxybenzoate = 4-hydroxy-3-(all-trans-decaprenyl)benzoate + diphosphate [RHEA:44564]
  all-trans-nonaprenyl diphosphate + 4-hydroxybenzoate = 4-hydroxy-3-(all-trans-nonaprenyl)benzoate + diphosphate [RHEA:17709]
Member: 4-hydroxy-3-polyprenylbenzoate 5-hydroxylase (EC 1.14.15.45); 2-methoxy-6-polyprenylphenol 4-hydroxylase (EC 1.14.15.46). Genes: coq6 (TSAR_001509, A0A232ESL8)
  a 4-hydroxy-3-(all-trans-polyprenyl)benzoate + 2 reduced [2Fe-2S]-[ferredoxin] + O2 + 2 H(+) = a 3,4-dihydroxy-5-(all-trans-polyprenyl)benzoate + 2 oxidized [2Fe-2S]-[ferredoxin] + H2O [RHEA:81195]
  a 2-methoxy-6-(all-trans-polyprenyl)phenol + 2 reduced [2Fe-2S]-[ferredoxin] + O2 + 2 H(+) = a 2-methoxy-6-(all-trans-polyprenyl)benzene-1,4-diol + 2 oxidized [2Fe-2S]-[ferredoxin] + H2O [RHEA:81183]
